Pathway: Lysine degradation - Corynebacterium hadale
KEGG pathway chad00310
Organism: Corynebacterium hadale (Prokaryotes > Bacteria > Actinomycetota > Corynebacterium)
Projected from a reference pathway through KEGG orthologs, so not all of it need apply to this organism.
Class: Metabolism > Amino acid metabolism

[Reactions]
- 5-Oxopentanoate <=> Glutarate. 5-Oxopentanoate + NAD+ + H2O <=> Glutarate + NADH + H+ (R02401, EC 1.2.1.20). Catalysed by succinate-semialdehyde dehydrogenase / glutarate-semialdehyde dehydrogenase: gabD1 (CHAD_03365), gabD2 (CHAD_07415), gabD3 (CHAD_08645).
- Acetoacetyl-CoA => Acetyl-CoA. 2 Acetyl-CoA <=> CoA + Acetoacetyl-CoA (R00238, EC 2.3.1.9). Catalysed by acetyl-CoA C-acetyltransferase: CHAD_11510.
- Enzyme N6-(dihydrolipoyl)lysine => Enzyme N6-(lipoyl)lysine. Enzyme N6-(dihydrolipoyl)lysine + NAD+ <=> Enzyme N6-(lipoyl)lysine + NADH + H+ (R07618, EC 1.8.1.4). Catalysed by dihydrolipoyl dehydrogenase: lpd (CHAD_01095).
